A KEGG organism pathway
Organism: Hydrogenophilus thermoluteolus (Prokaryotes > Bacteria > other Pseudomonadota > Hydrogenophilus)
Genes are placed on KEGG's reference pathway by orthology. The organism may not use every step.

[Genes]
* rnc (HPTL_0361): ribonuclease III [K03685; EC 3.1.26.3]
* orn (HPTL_0487): oligoribonuclease [K13288; EC 3.1.-.-]

The pathway described above: Ribosome biogenesis in eukaryotes - Hydrogenophilus thermoluteolus
KEGG pathway htl03008
Class: Genetic Information Processing > Translation
